# Cell cycle organisation > mitosis and meiosis > metaphase to anaphase transition > Anaphase-Promoting Complex/Cyclosome (APC/C)-dependent ubiquitination > APC/C E3 ubiquitin protein ligase complex > platform subcomplex > component APC1

Organism: Oryza brachyantha
Source: MapMan bin assignment (PLAZA 5.0)

Genes assigned to this bin (1):
- LOC102707591 (anaphase-promoting complex subunit 1)

Identifier: 13.3.3.1.1.1.1
Parent bin: Cell cycle organisation > mitosis and meiosis > metaphase to anaphase transition > Anaphase-Promoting Complex/Cyclosome (APC/C)-dependent ubiquitination > APC/C E3 ubiquitin protein ligase complex > platform subcomplex
